Fructose and mannose metabolism - Thalassoglobus polymorphus
KEGG pathway tpol00051
Organism: Thalassoglobus polymorphus (Prokaryotes > Bacteria > Planctomycetota > Thalassoglobus)
Genes are placed on KEGG's reference pathway by orthology. The organism may not use every step.
Class: Metabolism > Carbohydrate metabolism

GDP-Man biosynthesis, Fru-6P => GDP-Man (module M01000, complete in this genome):
1) D-Fructose 6-phosphate <=> D-Mannose 6-phosphate. D-Mannose 6-phosphate <=> D-Fructose 6-phosphate (R00772, EC 5.3.1.8). Catalysed by mannose-6-phosphate isomerase: gmuF (Mal48_46110).
2) D-Mannose 6-phosphate <=> D-Mannose 1-phosphate (R01818, EC 5.4.2.8). Catalysed by phosphomannomutase: algC_1 (Mal48_10110).
3) D-Mannose 1-phosphate => GDP-mannose. GTP + D-Mannose 1-phosphate <=> Diphosphate + GDP-mannose (R00885, EC 2.7.7.13). Catalysed by mannose-1-phosphate guanylyltransferase: manC (Mal48_35010).

Further reactions:
GDP-mannose => GDP-4-dehydro-6-deoxy-D-mannose. GDP-mannose <=> GDP-4-dehydro-6-deoxy-D-mannose + H2O (R00888, EC 4.2.1.47). Catalysed by GDPmannose 4,6-dehydratase: gmd_1 (Mal48_17970), gmd_2 (Mal48_37100).
D-Fructose => D-Fructose 6-phosphate. ATP + D-Fructose <=> ADP + D-Fructose 6-phosphate (R00760, EC 2.7.1.4). Catalysed by fructokinase: ydjH_2 (Mal48_41370).
D-Fructose 6-phosphate => D-Fructose 1,6-bisphosphate. ATP + D-Fructose 6-phosphate <=> ADP + D-Fructose 1,6-bisphosphate (R00756, EC 2.7.1.11). Catalysed by ATP-dependent phosphofructokinase / diphosphate-dependent phosphofructokinase: pfkA1 (Mal48_01100), pfkA (Mal48_08170), pfp (Mal48_47600).
D-Fructose 6-phosphate <=> D-Fructose 1,6-bisphosphate. Diphosphate + D-Fructose 6-phosphate <=> Orthophosphate + D-Fructose 1,6-bisphosphate (R00764, EC 2.7.1.90). Catalysed by ATP-dependent phosphofructokinase / diphosphate-dependent phosphofructokinase: pfkA1, pfkA, pfp.
D-Fructose 1,6-bisphosphate <=> D-Glyceraldehyde 3-phosphate. D-Fructose 1,6-bisphosphate <=> Glycerone phosphate + D-Glyceraldehyde 3-phosphate (R01068, EC 4.1.2.13). Catalysed by fructose-bisphosphate aldolase, class II: fba (Mal48_20830).
D-Glyceraldehyde 3-phosphate <=> Glycerone phosphate (R01015, EC 5.3.1.1). Catalysed by triosephosphate isomerase (TIM): Mal48_48530.
D-Fructose 1-phosphate <=> Glycerone phosphate + D-Glyceraldehyde (R02568, EC 4.1.2.13). Catalysed by fructose-bisphosphate aldolase, class II: fba.
L-Rhamnulose => L-Rhamnulose 1-phosphate. ATP + L-Rhamnulose <=> ADP + L-Rhamnulose 1-phosphate (R03014, EC 2.7.1.5). Catalysed by rhamnulokinase: rhaB (Mal48_02560).
L-Rhamnonate => 2-Dehydro-3-deoxy-L-rhamnonate. L-Rhamnonate <=> 2-Dehydro-3-deoxy-L-rhamnonate + H2O (R03774, EC 4.2.1.90). Catalysed by L-rhamnonate dehydratase: rhmD_2 (Mal48_35750).
D-Sorbitol <=> D-Fructose. D-Sorbitol + NAD+ <=> D-Fructose + NADH + H+ (R00875, EC 1.1.1.14). Catalysed by L-iditol 2-dehydrogenase: gutB (Mal48_21200).
alpha-D-Glucose <=> D-Fructose (R00878, EC 5.3.1.5). Catalysed by xylose isomerase: xylA (Mal48_46400).
L-Fuculose 1-phosphate => (S)-Lactaldehyde + Glycerone phosphate. L-Fuculose 1-phosphate <=> Glycerone phosphate + (S)-Lactaldehyde (R02262, EC 4.1.2.17). Catalysed by L-fuculose-phosphate aldolase: mtnB (Mal48_02220).
D-Allose 6-phosphate <=> D-Allulose 6-phosphate (R09030, EC 5.3.1.6). Catalysed by ribose 5-phosphate isomerase B: ywlF (Mal48_37950).
L-Fucono-1,5-lactone => L-Fuconate. L-Fucono-1,5-lactone + H2O <=> L-Fuconate (R10689, EC 3.1.1.120). Catalysed by L-fucono-1,5-lactonase: Mal48_38330.
L-Fuconate => 2-Dehydro-3-deoxy-L-fuconate. L-Fuconate <=> 2-Dehydro-3-deoxy-L-fuconate + H2O (R03688, EC 4.2.1.68). Catalysed by L-fuconate dehydratase: Mal48_26630.
alpha-L-Fucopyranose <=> beta-L-Fucopyranose (R10764, EC 5.1.3.29). Catalysed by L-fucose mutarotase: fucU (Mal48_02510).
beta-L-Fucopyranose => L-Fucono-1,5-lactone. beta-L-Fucopyranose + NADP+ <=> L-Fucono-1,5-lactone + NADPH + H+ (R13105, EC 1.1.1.435). Catalysed by L-fucose dehydrogenase: ydaD (Mal48_34420).
D-Mannitol 1-phosphate <=> Mannitol. D-Mannitol 1-phosphate + H2O <=> Mannitol + Orthophosphate (R02167, EC 3.1.3.22). Catalysed by mannitol-1-/sugar-/sorbitol-6-/2-deoxyglucose-6-phosphatase: yniC (Mal48_40260).

Modules complete in this genome:
GDP-Man biosynthesis, Fru-6P => GDP-Man (M01000)
